Organism: Marinicauda algicola. Proteins placed by automatic annotation (unreviewed entries).

Sub-pathway: (S)-dihydroorotate from bicarbonate
Step 1 of 3: carbamoyl-phosphate synthase (glutamine-hydrolyzing) (EC 6.3.5.5); glutaminase (EC 3.5.1.2). Genes: carA (E5163_11065, A0A4S2GZ44)
  hydrogencarbonate + L-glutamine + 2 ATP + H2O = carbamoyl phosphate + L-glutamate + 2 ADP + phosphate + 2 H(+) [RHEA:18633]
  L-glutamine + H2O = L-glutamate + NH4(+) [RHEA:15889]
Step 1 of 3: carbamoyl-phosphate synthase (glutamine-hydrolyzing) (EC 6.3.5.5); carbamoyl-phosphate synthase (ammonia) (EC 6.3.4.16). Genes: carB (E5163_11040, A0A4S2GZD0)
  hydrogencarbonate + L-glutamine + 2 ATP + H2O = carbamoyl phosphate + L-glutamate + 2 ADP + phosphate + 2 H(+) [RHEA:18633]
  hydrogencarbonate + NH4(+) + 2 ATP = carbamoyl phosphate + 2 ADP + phosphate + 2 H(+) [RHEA:18029]
Step 2 of 3: aspartate carbamoyltransferase (EC 2.1.3.2). Genes: pyrB (E5163_01120, A0A4S2H3E5)
  carbamoyl phosphate + L-aspartate = N-carbamoyl-L-aspartate + phosphate + H(+) [RHEA:20013]
Step 3 of 3: dihydroorotase (EC 3.5.2.3). Genes: pyrC (E5163_01285, A0A4S2H3H3)
  (S)-dihydroorotate + H2O = N-carbamoyl-L-aspartate + H(+) [RHEA:24296]

Sub-pathway: orotate from (S)-dihydroorotate (quinone route)
Step 1 of 1: dihydroorotate dehydrogenase (quinone) (EC 1.3.5.2). Genes: E5163_09895 (A0A4S2GYI5)
  (S)-dihydroorotate + a quinone = orotate + a quinol [RHEA:30187]

Sub-pathway: UMP from orotate
Step 1 of 2: orotate phosphoribosyltransferase (EC 2.4.2.10). Genes: pyrE (E5163_15445, A0A4S2GX43)
  orotidine 5'-phosphate + diphosphate = orotate + 5-phospho-alpha-D-ribose 1-diphosphate [RHEA:10380]
Step 2 of 2: orotidine-5'-phosphate decarboxylase (EC 4.1.1.23). Genes: pyrF (E5163_05255, A0A4S2H4F1)
  orotidine 5'-phosphate + H(+) = UMP + CO2 [RHEA:11596]

Pathway: UMP biosynthesis via de novo pathway (pyrimidine metabolism) in Marinicauda algicola.
